Pyruvate fermentation in Acetoanaerobium noterae

Class: Fermentation. Proteins placed by automatic annotation (unreviewed entries).

Sub-pathway: formate from pyruvate
Step 1 of 1: formate C-acetyltransferase (EC 2.3.1.54). Genes: SAMN02745120_2366 (A0A1T5CUR5)
  formate + acetyl-CoA = pyruvate + CoA [RHEA:11844]
